Galactose metabolism in Corticibacter populi

Class: Carbohydrate metabolism. Proteins placed by automatic annotation (unreviewed entries).

Member: UDP-glucose 4-epimerase (EC 5.1.3.2). Genes: galE (D8I35_15355, A0A3M6QN70)
  UDP-alpha-D-glucose = UDP-alpha-D-galactose [RHEA:22168]
